Organism: Solanum lycopersicum
Source: MapMan bin assignment (MapMan store resource 539)

Pentakisphosphate (2):
- LOC101263310 (inositol-pentakisphosphate 2-kinase)
- Solyc12g042120

Polyphosphate multikinase (2):
- LOC101247600 (inositol polyphosphate multikinase beta)
- LOC101253363 (inositol polyphosphate multikinase alpha)

Polyphosphate (7):
- LOC101248031 (inositol-tetrakisphosphate 1-kinase 1)
- LOC101262540 (inositol-tetrakisphosphate 1-kinase 1-like)
- LOC101262094 (inositol-tetrakisphosphate 1-kinase 1-like)
- Solyc12g088200
- LOC101246342 (inositol-tetrakisphosphate 1-kinase 3)
- LOC101265624 (inositol-tetrakisphosphate 1-kinase 1)
- LOC101262819 (inositol-tetrakisphosphate 1-kinase 1)

Trisphosphate (1):
LOC101258977

Bifunctional pyrophosphate phosphatase (3):
Solyc03g058960, Solyc03g058950, LOC101261282

MapMan bin: Multi-process regulation > phosphatidylinositol and inositol phosphate system > biosynthesis > inositol phosphate kinase activities
Identifier: 27.6.1.5
Parent bin: Multi-process regulation > phosphatidylinositol and inositol phosphate system > biosynthesis
Child terms with annotated genes: Multi-process regulation > phosphatidylinositol and inositol phosphate system > biosynthesis > inositol phosphate kinase activities > inositol pentakisphosphate kinase (IPK1) (2); Multi-process regulation > phosphatidylinositol and inositol phosphate system > biosynthesis > inositol phosphate kinase activities > inositol polyphosphate multikinase (IPK2) (2); Multi-process regulation > phosphatidylinositol and inositol phosphate system > biosynthesis > inositol phosphate kinase activities > inositol polyphosphate kinase (ITPK) (7); Multi-process regulation > phosphatidylinositol and inositol phosphate system > biosynthesis > inositol phosphate kinase activities > inositol trisphosphate kinase (ITPK4) (1); Multi-process regulation > phosphatidylinositol and inositol phosphate system > biosynthesis > inositol phosphate kinase activities > bifunctional inositol pyrophosphate kinase and phosphatase (VIP) (3)
